Protein biosynthesis > translation initiation > Pre-Initiation Complex (PIC) module > eIF2 Met-tRNA binding factor activity > eIF2-GDP recycling complex (eIF2B) > component eIF2B-epsilon
Populus trichocarpa, MapMan bin assignment (PLAZA 5.0)

Identifier: 17.4.1.2.3.5
Parent bin: Protein biosynthesis > translation initiation > Pre-Initiation Complex (PIC) module > eIF2 Met-tRNA binding factor activity > eIF2-GDP recycling complex (eIF2B)

Genes assigned to this bin (1):
- LOC18098889 (uncharacterized LOC18098889)
